Organism: Trifolium pratense
Source: MapMan bin assignment (PLAZA 5.0)

Genes assigned to this bin (3):
- TPR.G34491
- TPR.G3343
- TPR.G13041

MapMan bin: RNA biosynthesis > RNA polymerase II-dependent transcription > transcription initiation > TFIIf basal transcription factor heterodimer > subunit alpha
Identifier: 15.3.3.4.1
Parent bin: RNA biosynthesis > RNA polymerase II-dependent transcription > transcription initiation > TFIIf basal transcription factor heterodimer
